Organism: Avicennia marina
Source: MapMan bin assignment (PLAZA 5.0)

Genes assigned to this bin (4):
MSTRG.17119, MSTRG.20669, MSTRG.28138, MSTRG.4945

MapMan bin: Protein modification > phosphorylation > CMGC protein kinase superfamily > CK-II protein kinase heterodimer > regulatory subunit beta
Identifier: 18.4.3.9.2
Parent bin: Protein modification > phosphorylation > CMGC protein kinase superfamily > CK-II protein kinase heterodimer
